Vitamin B6 metabolism in unclassified Catabacter (metagenomic species pangenome msp_0348)
Subsystem of Gut microbiome atlas model msp_0348, a genome-scale metabolic model of unclassified Catabacter (metagenomic species pangenome msp_0348). It holds 7 reactions.
The model file names no subsystems; reactions are grouped by the subsystem or pathway that their identifiers have in BiGG, VMH, KEGG or MetaCyc, so a group may be only a fragment of its pathway.

- Pyruvate + PM ⇌ L-Alanine + Pyridoxal in the cytosol. Pyridoxamine:pyruvate aminotransferase (EC 2.6.1.30), no gene assigned.
- ATP + Pyridoxal → ADP + Pyridoxal phosphate in the cytosol. ATP:pyridoxal 5'-phosphotransferase (EC 2.7.1.35), no gene assigned.
- NADPH + H+ + Pyridoxal → NADP + Pyridoxol in the cytosol. Pyridoxine:NADP+ 4-oxidoreductase (EC 1.1.1.65), no gene assigned.
- ATP + Pyridoxol → ADP + Pyridoxine phosphate in the cytosol. ATP:pyridoxal 5'-phosphotransferase (EC 2.7.1.35), no gene assigned.
- ATP + PM → ADP + Pyridoxamine phosphate in the cytosol. ATP:pyridoxal 5'-phosphotransferase (EC 2.7.1.35), no gene assigned.
- 2-Oxoglutarate + 4-(Phosphonooxy)-threonine ⇌ L-Glutamate + 2-Oxo-3-hydroxy-4-phosphobutanoate in the cytosol. O-Phospho-4-hydroxy-L-threonine:2-oxoglutarate aminotransferase (EC 2.6.1.52), no gene assigned.
- H2O + 4-(Phosphonooxy)-threonine → Phosphate + H+ + 4-Hydroxy-L-threonine in the cytosol. O-Phospho-4-hydroxy-L-threonine phospho-lyase (adding water) (EC 4.2.3.1), no gene assigned.